Clusters of the STRING functional association network
Organism: Streptomyces uncialis

Mixed, incl. DJ-1/PfpI, and Bacterial transcriptional activator domain: OKH95370.1, OKH95371.1, OKH95372.1, OKH95373.1, OKH95866.1, OKH95867.1, OKH95868.1, OKH96704.1, OKH95894.1, OKH96198.1, OKH96199.1, OKH96201.1, OKH96420.1, OKH94457.1, OKH94665.1, OKH94101.1, OKH94142.1, OKH92903.1, OKH92505.1, OKH92381.1, OKH91773.1, OKH91297.1, OKH91158.1, OKH91396.1, orn, OKH91244.1, OKH91245.1, OKH90566.1, OKH90754.1, OKH90504.1, OKH90348.1
Mixed, incl. DJ-1/PfpI, and Transcription regulator HTH-like: OKH95866.1, OKH95867.1, OKH95868.1, OKH96704.1, OKH95894.1, OKH96420.1, OKH94457.1, OKH94665.1, OKH92381.1, OKH91158.1, OKH91396.1, orn, OKH91244.1, OKH91245.1, OKH90566.1, OKH90504.1, OKH90348.1
DJ-1/PfpI, and Transcription regulator HTH-like: OKH95866.1, OKH95867.1, OKH95868.1, OKH96420.1, OKH94457.1, OKH94665.1, OKH92381.1, OKH91244.1, OKH91245.1, OKH90566.1, OKH90504.1, OKH90348.1
DJ-1/PfpI: OKH95866.1, OKH95867.1, OKH95868.1, OKH94665.1, OKH92381.1
Transcription regulator HTH-like, and Cupin: OKH96420.1, OKH94457.1, OKH91244.1, OKH91245.1, OKH90566.1
Mixed, incl. Bacterial transcriptional activator domain, and YqgF/RNase H-like domain: OKH95370.1, OKH95371.1, OKH95372.1, OKH95373.1, OKH94101.1, OKH94142.1, OKH92903.1, OKH92505.1, OKH91773.1, OKH91297.1, OKH90754.1
Mixed, incl. DNA binding domain with preference for A/T rich regions, and Bacterial transcriptional activator domain: OKH94142.1, OKH92903.1, OKH92505.1, OKH91773.1, OKH91297.1, OKH90754.1
Glyoxalase/fosfomycin resistance/dioxygenase domain, and Activator of Hsp90 ATPase homologue 1-like, C-terminal: OKH96188.1, OKH96768.1, OKH96191.1, OKH95265.1, OKH94830.1, OKH93886.1, OKH94120.1, ucmS3, ucmS2, ucmT1, ucmS1, ucmG, ucmB, OKH93731.1
Mixed, incl. Glyoxalase/Bleomycin resistance protein/Dioxygenase superfamily, and Thiazole synthase activity: OKH96188.1, OKH96768.1, OKH96191.1, OKH95265.1, OKH94830.1, OKH93886.1, ucmS3
Mixed, incl. PhnB-like, and Transcription regulator, HTH DeoR-type, conserved site: OKH96013.1, OKH94908.1, OKH94909.1, OKH94910.1, OKH94268.1, OKH93885.1, OKH93887.1
Mixed, incl. Helix-turn-helix, HxlR type, and Biosynthesis of various secondary metabolites - part 2: OKH95496.1, OKH95622.1, OKH95623.1, OKH95624.1, OKH95738.1, OKH96090.1, OKH96091.1, OKH94362.1, OKH94737.1, OKH94745.1, OKH94791.1, OKH94845.1, OKH95282.1, OKH95295.1, ucmR1, OKH93557.1, OKH93558.1, OKH93560.1, OKH93561.1, OKH93562.1, OKH93661.1, OKH92577.1, OKH92578.1, OKH92274.1, OKH91918.1, OKH91919.1, OKH92088.1, OKH92040.1, OKH90900.1, OKH90572.1, OKH88503.1, OKH88504.1
Mixed, incl. Helix-turn-helix, HxlR type, and Biosynthesis of various secondary metabolites - part 2: OKH95496.1, OKH95622.1, OKH95623.1, OKH95624.1, OKH95738.1, OKH96090.1, OKH96091.1, OKH94362.1, OKH94737.1, OKH94745.1, OKH94791.1, OKH94845.1, OKH95282.1, OKH95295.1, ucmR1, OKH93661.1, OKH92577.1, OKH92578.1, OKH92274.1, OKH91918.1, OKH91919.1, OKH92088.1, OKH92040.1, OKH90900.1, OKH90572.1, OKH88503.1, OKH88504.1
Helix-turn-helix, HxlR type: OKH95496.1, OKH94745.1, OKH95282.1, OKH95295.1, ucmR1, OKH92274.1, OKH92088.1, OKH92040.1, OKH90900.1, OKH88503.1, OKH88504.1
Helix-turn-helix, HxlR type: OKH95282.1, OKH95295.1, ucmR1, OKH92088.1, OKH92040.1, OKH90900.1
Mixed, incl. OLD protein-like, TOPRIM domain, and Biosynthesis of various secondary metabolites - part 2: OKH95622.1, OKH95623.1, OKH95624.1, OKH94362.1, OKH94737.1, OKH94791.1, OKH93661.1, OKH92577.1, OKH92578.1, OKH91918.1, OKH91919.1, OKH90572.1
Mixed, incl. OLD protein-like, TOPRIM domain, and Site-specific DNA-methyltransferase (adenine-specific) activity: OKH95622.1, OKH95623.1, OKH95624.1, OKH94362.1, OKH94737.1
Biosynthesis of various secondary metabolites - part 2, and PhnB-like: OKH94791.1, OKH93661.1, OKH91918.1, OKH91919.1, OKH90572.1
Mixed, incl. Acid phosphatase activity, and Platelet-activating factor acetylhydrolase, isoform II: OKH93557.1, OKH93558.1, OKH93560.1, OKH93561.1, OKH93562.1
Mixed, incl. Helix_turn_helix multiple antibiotic resistance protein, and Nucleotidyltransferase domain: OKH95551.1, OKH95982.1, tam, OKH96486.1, OKH96843.1, OKH96487.1, OKH96490.1, OKH94423.1, OKH94726.1, OKH94727.1, OKH94728.1, OKH94891.1, OKH95144.1, OKH95145.1, OKH93771.1, OKH93525.1, OKH93526.1, OKH93527.1, OKH93660.1, OKH92948.1, OKH92950.1, OKH92452.1, OKH92454.1, OKH92456.1, OKH92759.1, OKH92457.1, OKH92188.1, OKH92236.1, OKH92237.1, OKH92341.1, OKH90818.1, OKH91068.1, OKH90255.1, OKH90256.1
Mixed, incl. Haloacid dehalogenase-like hydrolase, and Sodium Bile acid symporter family: OKH93685.1, OKH93687.1, OKH93797.1, OKH92747.1, OKH92748.1
Mixed, incl. Helix_turn_helix multiple antibiotic resistance protein, and YceI-like domain: OKH95982.1, tam, OKH96486.1, OKH96843.1, OKH96487.1, OKH96490.1, OKH94423.1, OKH94726.1, OKH94727.1, OKH94728.1, OKH94891.1, OKH95144.1, OKH95145.1, OKH93660.1, OKH92452.1, OKH92454.1, OKH92456.1, OKH92759.1, OKH92457.1, OKH92236.1, OKH92237.1, OKH92341.1, OKH91068.1, OKH90255.1, OKH90256.1
Mixed, incl. Helix_turn_helix multiple antibiotic resistance protein, and YceI-like domain: OKH95982.1, tam, OKH96486.1, OKH96843.1, OKH96487.1, OKH96490.1, OKH94423.1, OKH94726.1, OKH94727.1, OKH94728.1, OKH94891.1, OKH95144.1, OKH95145.1, OKH93660.1, OKH92236.1, OKH92237.1, OKH92341.1, OKH91068.1, OKH90255.1, OKH90256.1
Mixed, incl. Transcriptional regulator MarR-type, conserved site, and Helix_turn_helix multiple antibiotic resistance protein: OKH95982.1, tam, OKH94423.1, OKH94891.1, OKH95144.1, OKH95145.1, OKH93660.1, OKH92236.1, OKH92237.1, OKH92341.1, OKH91068.1
Mixed, incl. Transcriptional regulator MarR-type, conserved site, and EamA domain: OKH94423.1, OKH95144.1, OKH95145.1, OKH93660.1, OKH92341.1, OKH91068.1
Sulfuric ester hydrolase activity, and Transcription regulators MarR/SlyA-like: OKH96486.1, OKH96843.1, OKH96487.1, OKH96490.1, OKH90255.1, OKH90256.1
Mixed, incl. Uracil catabolic process, and Transcription regulators MarR/SlyA-like: OKH92452.1, OKH92454.1, OKH92456.1, OKH92759.1, OKH92457.1
Mixed, incl. Nucleotidyltransferase domain, and Fusaric acid resistance protein-like: OKH95551.1, OKH93527.1, OKH92948.1, OKH92950.1, OKH92188.1, OKH90818.1
Mixed, incl. AhpD-like, and Sigma-70, region 4: OKH96744.1, OKH96046.1, OKH96745.1, OKH96052.1, OKH96053.1, OKH96172.1, OKH94894.1, OKH94895.1, OKH92885.1, OKH92886.1, OKH92887.1, OKH92979.1, OKH93202.1, OKH92354.1, OKH92355.1, OKH91954.1, OKH91955.1, OKH91956.1, OKH91957.1, OKH90807.1, OKH90808.1, OKH90809.1, OKH90942.1, OKH90943.1, OKH90944.1, OKH90642.1, OKH90243.1, OKH90244.1
Mixed, incl. AhpD-like, and RNA polymerase sigma-70, ECF type: OKH96744.1, OKH96046.1, OKH96745.1, OKH96052.1, OKH96053.1, OKH96172.1, OKH94894.1, OKH94895.1, OKH92354.1, OKH92355.1, OKH90942.1, OKH90943.1, OKH90944.1, OKH90642.1
RNA polymerase sigma-70, ECF type, and AhpD-like: OKH96172.1, OKH94894.1, OKH94895.1, OKH92354.1, OKH92355.1, OKH90642.1
Mixed, incl. ICL/PEPM domain, and Spermidine metabolic process: OKH96744.1, OKH96046.1, OKH96745.1, OKH96052.1, OKH96053.1
Mixed, incl. Tetracyclin repressor-like, C-terminal domain, and Major Facilitator Superfamily: OKH92979.1, OKH93202.1, OKH90807.1, OKH90808.1, OKH90809.1, OKH90243.1, OKH90244.1
Mixed, incl. Pantothenate catabolic process, and Acetoacetate decarboxylase domain superfamily: OKH95182.1, OKH93924.1, OKH93925.1, OKH93926.1, OKH93437.1, OKH91163.1
Mostly uncharacterized, incl. NADH:flavin oxidoreductase / NADH oxidase family, and YjgF/YER057c/UK114 family: OKH95732.1, OKH95733.1, OKH95734.1, OKH95735.1, OKH95745.1, OKH96429.1, OKH94709.1, OKH94712.1, OKH94752.1, OKH94753.1, OKH94259.1, OKH94260.1, OKH93833.1, OKH93834.1, OKH93835.1, OKH93837.1, OKH94129.1, OKH94182.1, OKH94183.1, OKH94231.1, OKH93719.1, OKH93368.1, OKH93720.1, OKH93370.1, OKH93551.1, OKH92875.1, OKH92876.1, OKH92729.1, OKH92730.1, OKH92041.1, OKH90548.1, OKH90741.1, OKH90671.1, OKH90241.1, OKH90242.1
Mixed, incl. Sulfite exporter TauE/SafE, and Ubiquinone and other terpenoid-quinone biosynthesis: OKH96429.1, OKH94752.1, OKH94753.1, OKH94259.1, OKH94260.1, OKH93833.1, OKH93834.1, OKH93835.1, OKH93837.1, OKH94129.1, OKH94182.1, OKH94183.1, OKH94231.1, OKH93719.1, OKH93368.1, OKH93720.1, OKH93370.1, OKH92729.1, OKH92730.1, OKH90548.1
Mostly uncharacterized, incl. AraC-binding-like domain, and Luciferase family oxidoreductase, group 1: OKH94752.1, OKH94753.1, OKH94259.1, OKH94260.1, OKH93833.1, OKH93834.1, OKH93835.1, OKH94129.1, OKH93719.1, OKH93368.1, OKH93720.1, OKH93370.1, OKH92729.1, OKH92730.1
Mixed, incl. Luciferase family oxidoreductase, group 1, and Protein-L-isoaspartate(D-aspartate) O-methyltransferase (PCMT): OKH94752.1, OKH94753.1, OKH94259.1, OKH93835.1, OKH94129.1
Mixed, incl. AAA domain, and Methyltransferase type 12: OKH93719.1, OKH93368.1, OKH93720.1, OKH93370.1, OKH92729.1, OKH92730.1
Sulfite exporter TauE/SafE, and CAAX-box protein processing: OKH96429.1, OKH94182.1, OKH94183.1, OKH94231.1, OKH90548.1
Mixed, incl. NADH:flavin oxidoreductase / NADH oxidase family, and YjgF/YER057c/UK114 family: OKH95732.1, OKH95733.1, OKH95734.1, OKH95735.1, OKH95745.1, OKH94709.1, OKH94712.1, OKH93551.1, OKH92875.1, OKH92876.1, OKH92041.1, OKH90741.1, OKH90671.1, OKH90241.1, OKH90242.1
